Organism: Sus scrofa

Inferred computationally, by protein orthology, from the curated human pathway; names of forms and residue numbers follow that pathway's proteins.

Steps, following the curated links (steps without a link are placed after those that make their inputs):

1. RUNX1:CBFB binds EP300
Equation: EP300 + RUNX1:CBFB -> RUNX1:CBFB:EP300
Location: nucleoplasm
Where:
  RUNX1:CBFB = complex of CBFB, RUNX1
  RUNX1:CBFB:EP300 = complex of EP300, RUNX1:CBFB
Evidence (PubMed): 16917507, 18695000
Follows, from another pathway: CBFB binds RUNX1
Followed by: step 2

2. HIPK2 phosphorylates RUNX1 and EP300
Equation: 5 ATP + RUNX1:CBFB:EP300 -> 5 ADP + p-S249,S273,S276-RUNX1:CBFB:p-S,T-EP300
Location: nucleoplasm
Catalysed by: HIPK2, protein serine/threonine kinase activity (EC 2.7.11.-)
Where:
  p-S249,S273,S276-RUNX1:CBFB:p-S,T-EP300 = complex of p-S249,S273,S276-RUNX1:CBFB, phospho-EP300
  p-S249,S273,S276-RUNX1:CBFB = complex of CBFB, p-S249,T273,S276-RUNX1
  p-S249,T273,S276-RUNX1: with O-phospho-L-serine at 249, O-phospho-L-threonine at 273, O-phospho-L-serine at 276
  phospho-EP300: with O-phospho-L-serine, O-phospho-L-threonine
Evidence (PubMed): 16917507, 18695000

3. HIPK2 phosphorylates RUNX1
Equation: 3 ATP + RUNX1:CBFB -> 3 ADP + p-S249,S273,S276-RUNX1:CBFB
Location: nucleoplasm
Catalysed by: HIPK2, protein serine/threonine kinase activity (EC 2.7.11.-)
Evidence (PubMed): 16917507, 18695000
Follows, from another pathway: CBFB binds RUNX1

4. RUNX1 binds PRC1 complexes
Equation: RUNX1:CBFB + (PRC1.4,PRC1.5) -> RUNX1:CBFB:(PRC1.4,PRC1.5)
Location: nucleoplasm
Where:
  (PRC1.4,PRC1.5) = any of PRC1.4, PRC1.5
  PRC1.4 = complex of BMI1, RING1,RNF2, PHC1,PHC2,PHC3, SCMH1-2, CBX2,CBX4,CBX6,CBX8
  RING1,RNF2 = any of RING1, RNF2
  PHC1,PHC2,PHC3 = any of PHC1, PHC2, PHC3
  CBX2,CBX4,CBX6,CBX8 = any of CBX2, CBX4, CBX6, CBX8
  PRC1.5 = complex of Casein kinase II, AUTS2, RING1,RNF2, RYBP,YAF2, PCGF5
  Casein kinase II = complex of CSN2KA dimer, 2 CSNK2B (LY6G5B)
  CSN2KA dimer = any of CSNK2A1 dimer, CSNK2A1:CSNK2A2, CSNK2A2 dimer
  CSNK2A1 dimer = complex of 2 CSNK2A1
  CSNK2A1:CSNK2A2 = complex of CSNK2A1, CSNK2A2
  CSNK2A2 dimer = complex of 2 CSNK2A2
  RYBP,YAF2 = any of RYBP, YAF2
  RUNX1:CBFB:(PRC1.4,PRC1.5) = complex of RUNX1:CBFB, (PRC1.4,PRC1.5)
Evidence (PubMed): 22325351
Follows, from another pathway: CBFB binds RUNX1

5. RUNX1 binds the SWI/SNF complex
Equation: SWI/SNF chromatin remodelling complex + RUNX1:CBFB -> RUNX1:CBFB:SWI/SNF
Location: nucleoplasm
Where:
  SWI/SNF chromatin remodelling complex = complex of SMARCA2,SMARCA4:SMARCB1:SMARCC1:SMARCC2, SWI/SNF additional components
  SMARCA2,SMARCA4:SMARCB1:SMARCC1:SMARCC2 = complex of SMARCC2, SMARCC1, SMARCB1, SMARCA4
  SWI/SNF additional components = any of ARID1A, ARID1B, PBRM1, SMARCD1, SMARCD2, SMARCD3, SMARCE1, ACTL6A
  RUNX1:CBFB:SWI/SNF = complex of SWI/SNF chromatin remodelling complex, RUNX1:CBFB
Evidence (PubMed): 20506188
Follows, from another pathway: CBFB binds RUNX1

Members (34): ACTL6A, ARID1A, ARID1B, AUTS2, BMI1, CBFB, CBX2, CBX4, CBX6, CBX8, CSNK2A1, CSNK2A2, EP300, HIPK2, LY6G5B, PBRM1, PCGF5, PHC1, PHC2, PHC3, RING1, RNF2, RUNX1, RYBP, SCMH1, SMARCA4, SMARCB1, SMARCC1, SMARCC2, SMARCD1, SMARCD2, SMARCD3, SMARCE1, YAF2

Pathway: RUNX1 interacts with co-factors whose precise effect on RUNX1 targets is not known
Reactome R-SSC-8939243

Part of: Transcriptional regulation by RUNX1

Evidence (PubMed): 16917507, 22325351, 20506188, 18695000